A KEGG organism pathway
Organism: Nakaseomyces glabratus (Eukaryotes > Fungi > Ascomycetes > Saccharomycetes)
The steps and any description are KEGG's general ones. This genome's genes are matched to them by orthology.

Genes:
* GVI51_L03267 (2890734): uncharacterized protein [K03657; EC 5.6.2.4]
* RBX1 (9487983): RBX1 [K03868; EC 2.3.2.32]
* GVI51_L11671 (2890978): uncharacterized protein [K10838]
* GVI51_L01089 (2890921): uncharacterized protein [K10839]
* GVI51_K11671 (2890534): uncharacterized protein [K10570]
* GVI51_I01507 (2889326): uncharacterized protein [K10841]
* RPB1 (2889258): RPB1 [K03006; EC 2.7.7.6]
* RPB2 (2890773): RPB2 [K03010; EC 2.7.7.6]
* GVI51_J02277 (2889763): uncharacterized protein [K03011]
* GVI51_I04147 (2889049): uncharacterized protein [K03012]
* GVI51_I07623 (2889008): uncharacterized protein [K03013]
* GVI51_G09889 (2888158): uncharacterized protein [K03014]
* GVI51_F02387 (2887598): uncharacterized protein [K03015]
* GVI51_J03905 (2889644): uncharacterized protein [K03016]
* GVI51_H03289 (2888695): uncharacterized protein [K03017]
* GVI51_L02585 (9488038): uncharacterized protein [K03007]
* GVI51_G05709 (2888396): uncharacterized protein [K03009]
* GVI51_E02255 (2887495): uncharacterized protein [K03008]
* GVI51_H10219 (2888435): uncharacterized protein [K02202; EC 2.7.11.22, 2.7.11.23]
* GVI51_K06193 (2890432): uncharacterized protein [K10842]
* GVI51_K04961 (2890506): uncharacterized protein [K06634]
* GVI51_L08195 (2890562): uncharacterized protein [K10843; EC 5.6.2.4]
* GVI51_L11869 (2890950): uncharacterized protein [K10844; EC 5.6.2.3]
* GVI51_K09933 (2890214): uncharacterized protein [K10845]
* GVI51_J10747 (2889516): uncharacterized protein [K03141]
* GVI51_G03905 (2888065): uncharacterized protein [K03142]
* GVI51_D01551 (2887225): uncharacterized protein [K03143]
* GVI51_J06699 (2889621): uncharacterized protein [K03144]
* GVI51_F07887 (2887604): uncharacterized protein [K10846]
* GVI51_L10637 (2891043): uncharacterized protein [K10847]
* RFA1 (2888281): RFA1 [K07466]
* GVI51_M03905 (2891529): uncharacterized protein [K10739]
* GVI51_J09361 (2889936): uncharacterized protein [K10848; EC 3.1.-.-]
* GVI51_L00143 (2891115): uncharacterized protein [K10849]
* GVI51_L07227 (2890985): uncharacterized protein [K02327; EC 2.7.7.7]
* GVI51_B03619 (2886563): uncharacterized protein [K02328]
* GVI51_I02981 (2889171): uncharacterized protein [K03504]
* GVI51_J07909 (2889864): uncharacterized protein [K02324; EC 2.7.7.7]
* GVI51_G09647 (2888291): uncharacterized protein [K02325; EC 2.7.7.7]
* GVI51_B01793 (2886549): uncharacterized protein [K02326; EC 2.7.7.7]
* GVI51_B03245 (2886501): uncharacterized protein [K03506; EC 2.7.7.7]
* GVI51_D01617 (2887230): uncharacterized protein [K04802]
* GVI51_L02453 (2890863): uncharacterized protein [K10754]

The pathway described above: Nucleotide excision repair - Nakaseomyces glabratus
KEGG pathway cgr03420
Class: Genetic Information Processing > Replication and repair

Nucleotide excision repair (NER) is a mechanism to recognize and repair bulky DNA damage caused by compounds, environmental carcinogens, and exposure to UV-light. In humans hereditary defects in the NER pathway are linked to at least three diseases: xeroderma pigmentosum (XP), Cockayne syndrome (CS), and trichothiodystrophy (TTD). The repair of damaged DNA involves at least 30 polypeptides within two different sub-pathways of NER known as transcription-coupled repair (TCR-NER) and global genome repair (GGR-NER). TCR refers to the expedited repair of lesions located in the actively transcribed strand of genes by RNA polymerase II (RNAP II). In GGR-NER the first step of damage recognition involves XPC-hHR23B complex together with XPE complex (in prokaryotes, uvrAB complex). The following steps of GGR-NER and TCR-NER are similar.
